Tricarboxylic acid cycle in Salarias fasciatus

Class: Carbohydrate metabolism. Proteins placed by automatic annotation (unreviewed entries).

Sub-pathway: isocitrate from oxaloacetate
Step 1 of 2: citrate synthase (unknown stereospecificity) (EC 2.3.3.16); citrate (Si)-synthase (EC 2.3.3.1). Genes: cs (A0A672JGI4)
  oxaloacetate + acetyl-CoA + H2O = citrate + CoA + H(+) [RHEA:16845]
Step 2 of 2: aconitate hydratase (EC 4.2.1.3). Genes: aco2 (A0A672FN58), LOC115387479 (A0A672GWX6)
  citrate = D-threo-isocitrate [RHEA:10336]

Sub-pathway: succinate from succinyl-CoA (ligase route)
Step 1 of 1: succinate--CoA ligase (ADP-forming) (EC 6.2.1.5). Genes: sucla2 (A0A672J9W5)
  succinate + ATP + CoA = succinyl-CoA + ADP + phosphate [RHEA:17661]
Step 1 of 1: succinate--CoA ligase (ADP-forming) (EC 6.2.1.5); succinate--CoA ligase (GDP-forming) (EC 6.2.1.4). Genes: suclg1 (A0A672FMT9)
  succinate + ATP + CoA = succinyl-CoA + ADP + phosphate [RHEA:17661]
  GTP + succinate + CoA = succinyl-CoA + GDP + phosphate [RHEA:22120]
Step 1 of 1: succinate--CoA ligase (GDP-forming) (EC 6.2.1.4). Genes: suclg2 (A0A672H5A4)
  GTP + succinate + CoA = succinyl-CoA + GDP + phosphate [RHEA:22120]

Sub-pathway: fumarate from succinate (eukaryal route)
Step 1 of 1: succinate dehydrogenase (EC 1.3.5.1). Genes: sdhb (A0A672JGZ7)
  a quinone + succinate = fumarate + a quinol [RHEA:40523]
Step 1 of 1: succinate dehydrogenase (EC 1.3.5.1). Genes: LOC115408021 (A0A672FEB3), sdhb (A0A672JDR2)
  a quinone + succinate = fumarate + a quinol [RHEA:40523]
  (R)-malate + a quinone = enol-oxaloacetate + a quinol [RHEA:79827]
  (S)-malate + a quinone = enol-oxaloacetate + a quinol [RHEA:79831]
Step 1 of 1: succinate dehydrogenase (EC 1.3.5.1). Genes: sdha (A0A672FNK2)
  a quinone + succinate = fumarate + a quinol [RHEA:40523]
  (R)-malate + a quinone = enol-oxaloacetate + a quinol [RHEA:79827]
  (S)-malate + a quinone = enol-oxaloacetate + a quinol [RHEA:79831]
  a ubiquinone + succinate = a ubiquinol + fumarate [RHEA:13713]
Step 1 of 1: succinate dehydrogenase (EC 1.3.5.1). Genes: LOC115408021 (A0A672F980), sdhb (A0A672JDQ0)
  a quinone + succinate = fumarate + a quinol [RHEA:40523]
  (S)-malate + a quinone = enol-oxaloacetate + a quinol [RHEA:79831]
  (R)-malate + a quinone = enol-oxaloacetate + a quinol [RHEA:79827]
Step 1 of 1: succinate dehydrogenase (EC 1.3.5.1). Genes: sdha (A0A672FMW4)
  a quinone + succinate = fumarate + a quinol [RHEA:40523]
  (S)-malate + a quinone = enol-oxaloacetate + a quinol [RHEA:79831]
  (R)-malate + a quinone = enol-oxaloacetate + a quinol [RHEA:79827]
  a ubiquinone + succinate = a ubiquinol + fumarate [RHEA:13713]
Step 1 of 1: succinate dehydrogenase (EC 1.3.5.1). Genes: sdha (A0A672GAV9)
  (S)-malate + a quinone = enol-oxaloacetate + a quinol [RHEA:79831]
  (R)-malate + a quinone = enol-oxaloacetate + a quinol [RHEA:79827]
  a ubiquinone + succinate = a ubiquinol + fumarate [RHEA:13713]

Sub-pathway: (S)-malate from fumarate
Step 1 of 1: fumarate hydratase (EC 4.2.1.2). Genes: fh (A0A672ILG2)
  (S)-malate = fumarate + H2O [RHEA:12460]
